Pathway: Vitamin B6 metabolism - Wenzhouxiangella marina
KEGG pathway wma00750
Organism: Wenzhouxiangella marina (Prokaryotes > Bacteria > other Gammaproteobacteria > Wenzhouxiangella)
Genes are placed on KEGG's reference pathway by orthology. The organism may not use every step.
Only part of this genome's gene assignments is listed here.
Class: Metabolism > Metabolism of cofactors and vitamins

Pyridoxal phosphate biosynthesis, erythrose-4P => pyridoxal-P (module M00124, partly present)
1. D-Erythrose 4-phosphate <=> 4-Phospho-D-erythronate. Reaction R01825.
2. 4-Phospho-D-erythronate <=> 2-Oxo-3-hydroxy-4-phosphobutanoate. Reaction R04210.
3. 2-Oxo-3-hydroxy-4-phosphobutanoate <=> O-Phospho-4-hydroxy-L-threonine. O-Phospho-4-hydroxy-L-threonine + 2-Oxoglutarate <=> 2-Oxo-3-hydroxy-4-phosphobutanoate + L-Glutamate (R05085, EC 2.6.1.52). Catalysed by phosphoserine aminotransferase: WM2015_1323.
4. O-Phospho-4-hydroxy-L-threonine => 2-Amino-3-oxo-4-phosphonooxybutyrate. O-Phospho-4-hydroxy-L-threonine + NAD+ <=> 2-Amino-3-oxo-4-phosphonooxybutyrate + NADH + H+ (R05681, EC 1.1.1.262). Catalysed by 4-hydroxythreonine-4-phosphate dehydrogenase: WM2015_2585.
5. 2-Amino-3-oxo-4-phosphonooxybutyrate => 3-Amino-2-oxopropyl phosphate. 2-Amino-3-oxo-4-phosphonooxybutyrate <=> 3-Amino-2-oxopropyl phosphate + CO2 (R07406, EC 1.1.1.262). Catalysed by 4-hydroxythreonine-4-phosphate dehydrogenase: WM2015_2585.
6. 3-Amino-2-oxopropyl phosphate => Pyridoxine phosphate. 3-Amino-2-oxopropyl phosphate + 1-Deoxy-D-xylulose 5-phosphate <=> Pyridoxine phosphate + Orthophosphate + 2 H2O (R05838, EC 2.6.99.2). Catalysed by pyridoxine 5-phosphate synthase: WM2015_2070.
7. Pyridoxine phosphate => Pyridoxal phosphate. Pyridoxine phosphate + Oxygen <=> Hydrogen peroxide + Pyridoxal phosphate (R00278, EC 1.4.3.5). Catalysed by pyridoxamine 5'-phosphate oxidase: WM2015_296.

Further reactions
* O-Phospho-4-hydroxy-L-threonine => 4-Hydroxy-L-threonine. O-Phospho-4-hydroxy-L-threonine + H2O <=> 4-Hydroxy-L-threonine + Orthophosphate (R05086, EC 4.2.3.1). Catalysed by threonine synthase: WM2015_2100.
* Pyridoxine <=> Pyridoxal. Pyridoxine + Oxygen <=> Pyridoxal + Hydrogen peroxide (R01711, EC 1.4.3.5). Catalysed by pyridoxamine 5'-phosphate oxidase: WM2015_296.
* Pyridoxamine phosphate => Pyridoxal phosphate. Pyridoxamine phosphate + H2O + Oxygen <=> Pyridoxal phosphate + Ammonia + Hydrogen peroxide (R00277, EC 1.4.3.5). Catalysed by pyridoxamine 5'-phosphate oxidase: WM2015_296.
* Pyridoxamine <=> Pyridoxal. Pyridoxamine + H2O + Oxygen <=> Pyridoxal + Ammonia + Hydrogen peroxide (R01710, EC 1.4.3.5). Catalysed by pyridoxamine 5'-phosphate oxidase: WM2015_296.
